Lipid metabolism > phytosterol biosynthesis > plant sterol pathway
Solanum tuberosum, MapMan bin assignment (PLAZA 5.0)

Identifier: 5.5.1
Parent bin: Lipid metabolism > phytosterol biosynthesis
Child terms with annotated genes: Lipid metabolism > phytosterol biosynthesis > plant sterol pathway > sterol C-24 methyltransferase (4); Lipid metabolism > phytosterol biosynthesis > plant sterol pathway > obtusifoliol 14-alpha demethylase (1); Lipid metabolism > phytosterol biosynthesis > plant sterol pathway > sterol delta14 reductase (1); Lipid metabolism > phytosterol biosynthesis > plant sterol pathway > sterol delta8-delta7 isomerase (1); Lipid metabolism > phytosterol biosynthesis > plant sterol pathway > delta7-sterol C-5 desaturase (3); Lipid metabolism > phytosterol biosynthesis > plant sterol pathway > sterol delta7 reductase (2); Lipid metabolism > phytosterol biosynthesis > plant sterol pathway > sterol delta24 reductase (2); Lipid metabolism > phytosterol biosynthesis > plant sterol pathway > cyclopropylsterol isomerase (CPI) (1); Lipid metabolism > phytosterol biosynthesis > plant sterol pathway > sterol C-22 desaturase (1)

Lipid metabolism > phytosterol biosynthesis > plant sterol pathway > sterol C-24 methyltransferase (4):
- LOC102581721 (cycloartenol-C-24-methyltransferase 1)
- LOC102589166 (24-methylenesterol C-methyltransferase 2-like)
- LOC102596628 (24-methylenesterol C-methyltransferase 2-like)
- PGSC0003DMG400043233

Lipid metabolism > phytosterol biosynthesis > plant sterol pathway > obtusifoliol 14-alpha demethylase (1):
- LOC102601151 (sterol 14-demethylase)

Lipid metabolism > phytosterol biosynthesis > plant sterol pathway > sterol delta14 reductase (1):
LOC102595277

Lipid metabolism > phytosterol biosynthesis > plant sterol pathway > sterol delta8-delta7 isomerase (1):
PGSC0003DMG400027684

Lipid metabolism > phytosterol biosynthesis > plant sterol pathway > delta7-sterol C-5 desaturase (3):
LOC102587419, PGSC0003DMG402026400, LOC102602151

Lipid metabolism > phytosterol biosynthesis > plant sterol pathway > sterol delta7 reductase (2):
- PGSC0003DMG400005931
- LOC102589505 (7-dehydrocholesterol reductase-like)

Lipid metabolism > phytosterol biosynthesis > plant sterol pathway > sterol delta24 reductase (2):
- LOC102584296 (delta(24)-sterol reductase-like)
- LOC102604696 (delta(24)-sterol reductase-like)

Lipid metabolism > phytosterol biosynthesis > plant sterol pathway > cyclopropylsterol isomerase (CPI) (1):
- LOC102603067 (cycloeucalenol cycloisomerase)

Lipid metabolism > phytosterol biosynthesis > plant sterol pathway > sterol C-22 desaturase (1):
LOC102581211
